Thiamine metabolism - Tenacibaculum vairaonense
KEGG pathway tvai00730
Organism: Tenacibaculum vairaonense (Prokaryotes > Bacteria > Bacteroidota > Tenacibaculum)
Genes are placed on KEGG's reference pathway by orthology. The organism may not use every step.
Only part of this genome's gene assignments is listed here.
Class: Metabolism > Metabolism of cofactors and vitamins

[Reactions]
- L-Tyrosine => Iminoglycine. L-Tyrosine + S-Adenosyl-L-methionine + Reduced acceptor <=> Iminoglycine + 4-Cresol + 5'-Deoxyadenosine + L-Methionine + Acceptor (R10246, EC 4.1.99.19). Catalysed by 2-iminoacetate synthase: thiH (T19A02B_2017).
- 1-Deoxy-D-xylulose 5-phosphate + Iminoglycine + Thiocarboxy-[sulfur-carrier protein] => 2-[(2R,5Z)-2-Carboxy-4-methylthiazol-5(2H)-ylidene]ethyl phosphate. 1-Deoxy-D-xylulose 5-phosphate + Iminoglycine + Thiocarboxy-[sulfur-carrier protein] <=> 2-[(2R,5Z)-2-Carboxy-4-methylthiazol-5(2H)-ylidene]ethyl phosphate + Sulfur-carrier protein + 2 H2O (R10247, EC 2.8.1.10). Catalysed by thiazole synthase: thiG (T19A02B_2015).
- Aminoimidazole ribotide => 4-Amino-2-methyl-5-(phosphooxymethyl)pyrimidine. Aminoimidazole ribotide + S-Adenosyl-L-methionine <=> 4-Amino-2-methyl-5-(phosphooxymethyl)pyrimidine + 5'-Deoxyadenosine + L-Methionine + Formate + CO (R03472, EC 4.1.99.17). Catalysed by phosphomethylpyrimidine synthase: thiC (T19A02B_2010).
- Thiamin monophosphate => Thiamin diphosphate. ATP + Thiamin monophosphate <=> ADP + Thiamin diphosphate (R00617, EC 2.7.4.16). Catalysed by thiamine-monophosphate kinase: thiL (T19A02B_3569).
- [Enzyme]-cysteine + L-Cysteine => [Enzyme]-S-sulfanylcysteine. [Enzyme]-cysteine + L-Cysteine <=> [Enzyme]-S-sulfanylcysteine + L-Alanine (R07460, EC 2.8.1.7). Catalysed by cysteine desulfurase: iscS (T19A02B_0377).
